CMP-3-deoxy-D-manno-octulosonate biosynthesis in Spiribacter salinus M19-40

Class: Nucleotide-sugar biosynthesis. Proteins placed by automatic annotation (unreviewed entries).

Sub-pathway: CMP-3-deoxy-D-manno-octulosonate from 3-deoxy-D-manno-octulosonate and CTP
Step 1 of 1: 3-deoxy-manno-octulosonate cytidylyltransferase (EC 2.7.7.38). Genes: kdsB (SPISAL_04140, R4VK78)
  3-deoxy-alpha-D-manno-oct-2-ulosonate + CTP = CMP-3-deoxy-beta-D-manno-octulosonate + diphosphate [RHEA:23448]
